Organism: Rhodovulum adriaticum. Proteins placed by automatic annotation (unreviewed entries).

Member: tRNA (guanine(46)-N(7))-methyltransferase (EC 2.1.1.33). Genes: trmB (EV656_11524, A0A4R2NHK2)
  guanosine(46) in tRNA + S-adenosyl-L-methionine = N(7)-methylguanosine(46) in tRNA + S-adenosyl-L-homocysteine [RHEA:42708]

Pathway: N(7)-methylguanine-tRNA biosynthesis (trna modification) in Rhodovulum adriaticum.
